Pavir.8KG138700 targets (part 2 of 13)
Panicum virgatum, PlantRegMap

Genes with the motif in their promoter, continued:
Pavir.3KG453800, Pavir.9NG156700, Pavir.1KG276600, Pavir.1NG072600, Pavir.5NG433800, Pavir.7NG185000, Pavir.1NG420000, Pavir.5KG025900, Pavir.1NG113300, Pavir.9NG278900, Pavir.2KG433200, Pavir.5NG502100, Pavir.7NG098500, Pavir.1KG016600, Pavir.7NG159800, Pavir.1NG304000, Pavir.6KG193100, Pavir.5NG166800, Pavir.8NG161700, Pavir.4KG216500, Pavir.2NG160800, Pavir.7NG284100, Pavir.1NG096600, Pavir.9NG074100, Pavir.6KG089100,
Pavir.2NG113600, Pavir.9KG402800, Pavir.7NG443200, Pavir.J502800, Pavir.5NG093100, Pavir.8KG284400, Pavir.J266300, Pavir.5NG069000, Pavir.7NG273400, Pavir.3NG323100, Pavir.1NG401900, Pavir.8KG263000, Pavir.9NG132300, Pavir.1NG149200, Pavir.2NG116000, Pavir.2NG075400, Pavir.8NG043400, Pavir.8NG211500, Pavir.5KG184000, Pavir.8KG155800, Pavir.2NG589000, Pavir.5KG623700, Pavir.1NG128300, Pavir.5NG458100, Pavir.7KG131600,
Pavir.2NG270900, Pavir.1KG120900, Pavir.9NG414000, Pavir.7NG162800, Pavir.5NG645000, Pavir.9NG833200, Pavir.8KG207100, Pavir.9NG716600, Pavir.J526200, Pavir.5KG218800, Pavir.7NG362900, Pavir.8KG106200, Pavir.8KG080700, Pavir.1KG136900, Pavir.7KG219300, Pavir.1NG255100, Pavir.3KG217000, Pavir.J249100, Pavir.8KG303800, Pavir.J553000, Pavir.2KG002500, Pavir.4KG346100, Pavir.9NG846900, Pavir.5KG424700, Pavir.5NG632900,
Pavir.7KG329400, Pavir.7NG370100, Pavir.8NG304700, Pavir.9KG509000, Pavir.6NG205200, Pavir.7NG246800, Pavir.6NG280800, Pavir.1KG080300, Pavir.9KG246500, Pavir.5NG315700, Pavir.4NG261800, Pavir.3KG096200, Pavir.7NG188000, Pavir.J563500, Pavir.8KG358100, Pavir.5KG026200, Pavir.7NG427200, Pavir.4KG113600, Pavir.6NG072400, Pavir.2NG594900, Pavir.1NG351700, Pavir.1KG037900, Pavir.5NG273100, Pavir.3KG112400, Pavir.J741500,
Pavir.1NG509400, Pavir.4KG271800, Pavir.9KG188800, Pavir.1KG464100, Pavir.J539100, Pavir.6KG103400, Pavir.2KG343400, Pavir.J566300, Pavir.3NG108900, Pavir.7NG096300, Pavir.J213700, Pavir.2KG027600, Pavir.2KG486800, Pavir.1NG091200, Pavir.J154600, Pavir.J579500, Pavir.3KG347700, Pavir.3KG045500, Pavir.5NG245900, Pavir.3NG130300, Pavir.3KG101200, Pavir.7KG306400, Pavir.9NG192500, Pavir.9NG776000, Pavir.J505600,
Pavir.8KG260900, Pavir.7NG128200, Pavir.2KG571900, Pavir.5KG643700, Pavir.4NG296100, Pavir.7KG388200, Pavir.1KG552400, Pavir.7KG065400, Pavir.1NG310100, Pavir.7NG187500, Pavir.J049500, Pavir.5KG116200, Pavir.7KG053600, Pavir.6KG338900, Pavir.6NG103600, Pavir.2NG305900, Pavir.8KG395800, Pavir.2KG594600, Pavir.4NG281100, Pavir.2KG207900, Pavir.2NG402700, Pavir.7KG061600, Pavir.4KG010400, Pavir.8KG262200, Pavir.5KG709900,
Pavir.4KG178000, Pavir.7NG045100, Pavir.5NG605900, Pavir.2NG445200, Pavir.J441500, Pavir.2NG647100, Pavir.2KG350700, Pavir.8KG191900, Pavir.4NG214200, Pavir.4KG308300, Pavir.4KG364000, Pavir.6NG084500, Pavir.J417400, Pavir.J501300, Pavir.9NG405400, Pavir.6KG224700, Pavir.5NG375000, Pavir.7KG281100, Pavir.1KG190000, Pavir.9KG497600, Pavir.2NG069900, Pavir.7KG240800, Pavir.4NG178800, Pavir.9NG110800, Pavir.8NG308700,
Pavir.9NG245100, Pavir.9KG315100, Pavir.2NG515800, Pavir.J678300, Pavir.J367900, Pavir.2NG026400, Pavir.6KG095700, Pavir.3NG318800, Pavir.9NG239500, Pavir.1NG389200, Pavir.5KG034100, Pavir.5KG052800, Pavir.J440600, Pavir.J143600, Pavir.7NG189600, Pavir.1KG003500, Pavir.J138800, Pavir.9NG520500, Pavir.6KG201600, Pavir.1NG119200, Pavir.2NG243700, Pavir.1NG213400, Pavir.7NG291400, Pavir.2NG391800, Pavir.9KG181300,
Pavir.9NG103500, Pavir.7KG008100, Pavir.9NG744700, Pavir.6NG314300, Pavir.3KG209100, Pavir.8KG395700, Pavir.J486400, Pavir.9KG565600, Pavir.9KG268200, Pavir.2KG515700, Pavir.6NG232300, Pavir.3KG562000, Pavir.7NG321400, Pavir.9NG692700, Pavir.8KG310200, Pavir.3KG021300, Pavir.1NG315400, Pavir.4NG204000, Pavir.2KG090000, Pavir.6KG379700, Pavir.9NG628500, Pavir.2KG437300, Pavir.3NG262000, Pavir.9NG025300, Pavir.J739100,
Pavir.6KG057200, Pavir.2NG014400, Pavir.9NG659400, Pavir.9NG310900, Pavir.3KG496500, Pavir.2KG407700, Pavir.9KG565800, Pavir.9NG232300, Pavir.8KG024900, Pavir.9NG708600, Pavir.5NG375500, Pavir.2KG265700, Pavir.8NG159300, Pavir.9NG800900, Pavir.J381800, Pavir.J517600, Pavir.2NG528500, Pavir.2NG360500, Pavir.9NG491400, Pavir.4NG062500, Pavir.2KG561900, Pavir.1NG240700, Pavir.5NG454400, Pavir.9KG312000, Pavir.1KG041500,
Pavir.9NG766500, Pavir.3KG567800, Pavir.5NG003300, Pavir.5NG526400, Pavir.1NG465100, Pavir.6NG164600, Pavir.7KG109500, Pavir.1NG341800, Pavir.1KG126100, Pavir.9NG767500, Pavir.2NG490800, Pavir.J110600, Pavir.6KG286400, Pavir.3NG120100, Pavir.9KG408600, Pavir.9NG222200, Pavir.5KG388100, Pavir.9NG795500, Pavir.8NG295000, Pavir.1NG332600, Pavir.5NG360700, Pavir.9NG541700, Pavir.J420200, Pavir.2NG605700, Pavir.7KG409000,
Pavir.5NG332400, Pavir.5NG364700, Pavir.9KG442500, Pavir.7NG237800, Pavir.1KG327000, Pavir.4NG192300, Pavir.5NG313100, Pavir.8KG255200, Pavir.9NG137500, Pavir.2NG231600, Pavir.5NG118400, Pavir.4NG067300, Pavir.5NG329600, Pavir.1NG141700, Pavir.6KG337600, Pavir.8NG279300, Pavir.9KG583200, Pavir.8KG021800, Pavir.1KG367200, Pavir.5NG529700, Pavir.J469800, Pavir.7NG086400, Pavir.3KG495400, Pavir.8KG279700, Pavir.6NG219900,
Pavir.5NG235900, Pavir.2NG107700, Pavir.9NG264600, Pavir.1KG366400, Pavir.2NG551900, Pavir.5KG741900, Pavir.6NG302000, Pavir.3KG480100, Pavir.J679400, Pavir.9KG565200, Pavir.9NG113700, Pavir.1KG551000, Pavir.5NG232400, Pavir.6NG052300, Pavir.J273200, Pavir.9KG135700, Pavir.5KG648200, Pavir.1KG283700, Pavir.5NG122700, Pavir.9KG222100, Pavir.5KG595600, Pavir.2NG464400, Pavir.1NG303800, Pavir.9KG386500, Pavir.J111200,
Pavir.J230800, Pavir.8KG336000, Pavir.2KG560400, Pavir.4NG063600, Pavir.J693900, Pavir.9KG026200, Pavir.1KG553800, Pavir.2NG158700, Pavir.2KG403200, Pavir.9KG349600, Pavir.4KG317600, Pavir.9NG822600, Pavir.9KG639900, Pavir.3KG486800, Pavir.5KG321900, Pavir.1KG012600, Pavir.J186500, Pavir.2NG434200, Pavir.9KG644000, Pavir.4NG139400, Pavir.1KG014000, Pavir.6KG403400, Pavir.9KG373000, Pavir.1KG269300, Pavir.7NG298000,
Pavir.1KG307300, Pavir.9KG181200, Pavir.7NG352200, Pavir.4NG124700, Pavir.7KG011600, Pavir.3KG103900, Pavir.7NG242200, Pavir.8NG137200, Pavir.1NG305000, Pavir.4NG314100, Pavir.3KG267000, Pavir.2NG164600, Pavir.1KG117100, Pavir.9NG215200, Pavir.3NG008200, Pavir.1KG260600, Pavir.5NG478700, Pavir.9KG178300, Pavir.1NG337400, Pavir.J181000, Pavir.3KG274700, Pavir.1KG073000, Pavir.J007700, Pavir.3KG056400, Pavir.1NG527100,
Pavir.9KG469300, Pavir.3KG339600, Pavir.4KG311000, Pavir.5KG709700, Pavir.3KG402400, Pavir.4KG299700, Pavir.J274100, Pavir.5KG167100, Pavir.2KG121200, Pavir.J028500, Pavir.5NG390600, Pavir.2NG008800, Pavir.9KG038400, Pavir.9NG000700, Pavir.J021200, Pavir.8KG030300, Pavir.1KG234100, Pavir.7KG375600, Pavir.7KG350200, Pavir.7KG232200, Pavir.3KG199400, Pavir.1KG525300, Pavir.1KG540200, Pavir.1NG051700, Pavir.6NG051800,
Pavir.1NG549000, Pavir.9NG243700, Pavir.6KG219800, Pavir.9NG254900, Pavir.2KG448200, Pavir.5KG422100, Pavir.4NG030600, Pavir.8NG236200, Pavir.J078800, Pavir.7KG201400, Pavir.5NG266900, Pavir.5KG121900, Pavir.5NG384100, Pavir.9NG332800, Pavir.5NG522600, Pavir.7KG007100, Pavir.4KG265400, Pavir.5NG520700, Pavir.J288400, Pavir.6KG066500, Pavir.J679800, Pavir.J320400, Pavir.2NG199800, Pavir.8NG219200, Pavir.6NG263100,
Pavir.9KG126000, Pavir.2KG537200, Pavir.2NG455900, Pavir.5NG410300, Pavir.5KG713200, Pavir.4NG325400, Pavir.8KG219100, Pavir.7KG137800, Pavir.7NG183300, Pavir.5NG221800, Pavir.9NG533800, Pavir.9KG124700, Pavir.1KG345000, Pavir.9NG372200, Pavir.5NG038100, Pavir.1KG541600, Pavir.8NG172100, Pavir.3KG559500, Pavir.J423100, Pavir.1NG524900, Pavir.7KG174600, Pavir.7KG330300, Pavir.4NG339500, Pavir.7NG387300, Pavir.6KG248700,
Pavir.9KG345900, Pavir.J473000, Pavir.3KG203400, Pavir.J211500, Pavir.8KG375400, Pavir.9KG415800, Pavir.J081400, Pavir.4NG084200, Pavir.7KG008200, Pavir.3NG115500, Pavir.1KG021800, Pavir.5NG563600, Pavir.9NG247400, Pavir.9KG009100, Pavir.6KG372100, Pavir.6KG243700, Pavir.2KG193700, Pavir.9NG233300, Pavir.3KG216300, Pavir.6KG083400, Pavir.7NG395900, Pavir.3KG182100, Pavir.1NG022200, Pavir.2KG332900, Pavir.6KG318600,
Pavir.1NG364100, Pavir.5KG780700, Pavir.1KG005800, Pavir.5NG317900, Pavir.6NG123400, Pavir.1NG554900, Pavir.3KG460000, Pavir.2NG584800, Pavir.3NG113900, Pavir.3KG317400, Pavir.7NG174800, Pavir.3KG035100, Pavir.4NG035500, Pavir.5NG508700, Pavir.9KG353100, Pavir.9NG566500, Pavir.3KG034400, Pavir.8NG073300, Pavir.9KG290600, Pavir.7KG432700, Pavir.7KG098200, Pavir.3NG188600, Pavir.6NG181500, Pavir.1NG086700, Pavir.8NG129500,
Pavir.1NG028300, Pavir.J381200, Pavir.3NG059000, Pavir.9KG289700, Pavir.1KG024100, Pavir.4KG277600, Pavir.6NG306600, Pavir.3KG129000, Pavir.7NG287600, Pavir.5NG513600, Pavir.5NG011000, Pavir.J478800, Pavir.7NG165200, Pavir.9NG158400, Pavir.2KG233600, Pavir.7KG020600, Pavir.9NG305400, Pavir.2NG100800, Pavir.8KG285200, Pavir.J407600, Pavir.5KG444100, Pavir.7KG148700, Pavir.J384700, Pavir.9NG367600, Pavir.3KG022400,
Pavir.8NG130400, Pavir.4NG057500, Pavir.3NG225500, Pavir.7NG038100, Pavir.8KG210900, Pavir.5NG339900, Pavir.6NG136800, Pavir.1KG260900, Pavir.8KG308200, Pavir.4NG281400, Pavir.3NG275100, Pavir.9KG272700, Pavir.J551300, Pavir.5KG172300, Pavir.3NG328900, Pavir.9NG006400, Pavir.5KG071200, Pavir.2KG464000, Pavir.9NG675200, Pavir.4KG335100, Pavir.2NG006800, Pavir.2NG238400, Pavir.9NG581800, Pavir.2KG307000, Pavir.1NG105600,
Pavir.8KG027900, Pavir.8NG053200, Pavir.J692600, Pavir.7NG114400, Pavir.4KG334700, Pavir.7KG280400, Pavir.8NG311400, Pavir.9NG508700, Pavir.3KG308800, Pavir.8KG070400, Pavir.6KG409900, Pavir.6NG074500, Pavir.6NG311000, Pavir.1NG475000, Pavir.5NG607800, Pavir.9KG322800, Pavir.3NG293200, Pavir.9NG385200, Pavir.2KG315800, Pavir.5NG054800, Pavir.5KG673600, Pavir.1NG166700, Pavir.4NG270900, Pavir.5KG706600, Pavir.1KG401400,
Pavir.9NG374100, Pavir.5NG541000, Pavir.5KG134900, Pavir.1NG462500, Pavir.8NG061100, Pavir.9NG090700, Pavir.J433900, Pavir.7KG076600, Pavir.9KG272200, Pavir.8KG343800, Pavir.8NG102000, Pavir.7KG348700, Pavir.2KG051100, Pavir.4NG331900, Pavir.5NG263300, Pavir.5NG350300, Pavir.2KG054300, Pavir.2NG337900, Pavir.4NG195200, Pavir.6NG227200, Pavir.J356500, Pavir.5NG471500, Pavir.5KG314800, Pavir.2KG066700, Pavir.1NG062200,
Pavir.8KG275900, Pavir.7NG226500, Pavir.4KG374700, Pavir.1KG136800, Pavir.2KG558300, Pavir.5NG358700, Pavir.4NG288700, Pavir.1KG558600, Pavir.J137000, Pavir.2KG384500, Pavir.5KG474300, Pavir.8NG027800, Pavir.9KG523000, Pavir.7KG383800, Pavir.5KG137400, Pavir.7NG113600, Pavir.9NG159400, Pavir.3NG187000, Pavir.4NG002100, Pavir.6NG030900, Pavir.2NG389700, Pavir.6NG161500, Pavir.1NG117100, Pavir.5NG135600, Pavir.3KG460200,
Pavir.2KG501000, Pavir.3NG056900, Pavir.9NG052900, Pavir.1KG430300, Pavir.6KG013600, Pavir.2NG209000, Pavir.1NG105200, Pavir.2KG308700, Pavir.1KG299100, Pavir.4NG150500, Pavir.3KG014600, Pavir.5NG186000, Pavir.5KG143200, Pavir.3NG255100, Pavir.5NG501300, Pavir.6KG103600, Pavir.3NG293900, Pavir.8KG045000, Pavir.7KG419100, Pavir.6NG117400, Pavir.3NG146100, Pavir.2KG335000, Pavir.3KG537700, Pavir.9KG189900, Pavir.9KG544600,
Pavir.5NG168300, Pavir.J187800, Pavir.9KG038700, Pavir.7NG205100, Pavir.J612400, Pavir.1NG255300, Pavir.5KG371400, Pavir.7KG241900, Pavir.1KG536100, Pavir.9KG006700, Pavir.3NG155800, Pavir.5KG742800, Pavir.5NG637900, Pavir.2NG222000, Pavir.6NG211400, Pavir.5KG664700, Pavir.1KG155300, Pavir.7NG021600, Pavir.9NG002800, Pavir.5KG130100, Pavir.J586200, Pavir.1KG100000, Pavir.4KG248300, Pavir.6KG132600, Pavir.5KG324300,
Pavir.9KG358900, Pavir.1NG231500, Pavir.9KG237300, Pavir.8NG067800, Pavir.3KG059800, Pavir.5KG639200, Pavir.1KG055100, Pavir.3KG525300, Pavir.9NG580100, Pavir.6NG144200, Pavir.8KG197000, Pavir.5KG399700, Pavir.9NG413300, Pavir.J148100, Pavir.5KG107700, Pavir.3NG170500, Pavir.2NG108700, Pavir.8NG231000, Pavir.7KG279400, Pavir.1KG513200, Pavir.3KG192800, Pavir.9KG140200, Pavir.2KG229400, Pavir.5KG354100, Pavir.8NG114500,
Pavir.3KG557100, Pavir.9KG199400, Pavir.J527800, Pavir.5NG463700, Pavir.4KG360300, Pavir.7NG376600, Pavir.5KG078400, Pavir.2NG647200, Pavir.6KG117300, Pavir.2NG616200, Pavir.J697600, Pavir.5NG031700, Pavir.3KG319800, Pavir.9NG787100, Pavir.1NG483100, Pavir.8KG208900, Pavir.9KG566900, Pavir.2NG449200, Pavir.J741800, Pavir.5KG614900, Pavir.5NG540100, Pavir.3KG158800, Pavir.2NG522900, Pavir.9KG399400, Pavir.1NG460300,
Pavir.9NG470100, Pavir.1NG006200, Pavir.2NG533000, Pavir.7NG193200, Pavir.3NG177500, Pavir.9KG363200, Pavir.J533100, Pavir.2KG263300, Pavir.1NG124800, Pavir.5NG155300, Pavir.9KG194000, Pavir.5NG425900, Pavir.3KG299300, Pavir.3KG412500, Pavir.5NG399600, Pavir.5KG585800, Pavir.5KG716500, Pavir.9KG478000, Pavir.3KG000100, Pavir.1KG334900, Pavir.5NG477400, Pavir.8KG302800, Pavir.4KG384600, Pavir.3KG505900, Pavir.2KG008300,
Pavir.7NG237700, Pavir.7NG418900, Pavir.5NG147800, Pavir.7NG077200, Pavir.1NG232800, Pavir.5KG460000, Pavir.9KG348900, Pavir.5NG364600, Pavir.5KG074800, Pavir.1NG316400, Pavir.1NG106000, Pavir.1KG549500, Pavir.6NG276900, Pavir.J779000, Pavir.5KG450500, Pavir.1NG197600, Pavir.6KG334700, Pavir.1KG142300, Pavir.5KG422400, Pavir.9NG267800, Pavir.6KG290400, Pavir.1KG270600, Pavir.4NG037900, Pavir.9NG298900, Pavir.6NG059500,
Pavir.1KG233500, Pavir.9NG763200, Pavir.9NG002200, Pavir.2NG269900, Pavir.2KG101800, Pavir.1KG394900, Pavir.5NG233500, Pavir.1NG337500, Pavir.5NG634700, Pavir.4NG337400, Pavir.8KG367900, Pavir.9KG125900, Pavir.1KG489500, Pavir.5KG731900, Pavir.6KG344000, Pavir.5KG706500, Pavir.3KG541900, Pavir.6NG308600, Pavir.J232200, Pavir.1KG016500, Pavir.2KG127000, Pavir.4NG252000, Pavir.8NG293200, Pavir.9KG466200, Pavir.2NG079500,
Pavir.5NG553200, Pavir.7KG080500, Pavir.9NG160700, Pavir.3KG140000, Pavir.4KG165200, Pavir.5KG062200, Pavir.9KG499200, Pavir.4KG367200, Pavir.6KG077100, Pavir.2NG490400, Pavir.1KG138500, Pavir.4KG282100, Pavir.1KG206600, Pavir.7KG382500, Pavir.J500200, Pavir.1NG272100, Pavir.9KG537800, Pavir.8KG094900, Pavir.7NG406200, Pavir.1NG095200, Pavir.2KG264800, Pavir.6NG219800, Pavir.1NG283600, Pavir.4KG152800, Pavir.2KG481900,
Pavir.9KG615600, Pavir.7KG083900, Pavir.5KG370400, Pavir.2KG141000, Pavir.2NG583300, Pavir.9NG663900, Pavir.1KG333900, Pavir.9KG377400, Pavir.5KG027000, Pavir.9KG366100, Pavir.J248400, Pavir.5KG461700, Pavir.1NG557400, Pavir.2NG172700, Pavir.5NG639300, Pavir.1KG513000, Pavir.7KG269800, Pavir.J764200, Pavir.8NG207500, Pavir.8NG190600, Pavir.2NG225900, Pavir.5NG355900, Pavir.6NG230300, Pavir.8NG308200, Pavir.2KG020400,
Pavir.1KG282800, Pavir.2KG074000, Pavir.9NG013600, Pavir.9NG053600, Pavir.7NG317900, Pavir.9NG592800, Pavir.J280500, Pavir.8NG054800, Pavir.5KG055400, Pavir.8NG043600, Pavir.4KG022600, Pavir.9NG464400, Pavir.4NG272000, Pavir.1NG149500, Pavir.4NG177200, Pavir.2NG011500, Pavir.7NG364800, Pavir.1KG418400, Pavir.3NG008600, Pavir.8KG080500, Pavir.J695900, Pavir.7KG178300, Pavir.2NG429400, Pavir.3KG488300, Pavir.2KG366700,
Pavir.7NG231700, Pavir.2NG608700, Pavir.2KG504900, Pavir.9NG015200, Pavir.3KG560400, Pavir.8KG010600, Pavir.7KG027400, Pavir.6KG205300, Pavir.2KG491700, Pavir.8NG194500, Pavir.6KG415900, Pavir.1NG217100, Pavir.7KG313500, Pavir.9NG630700, Pavir.6KG186000, Pavir.2KG545100, Pavir.2NG554700, Pavir.5NG123000, Pavir.9NG301600, Pavir.6KG163800, Pavir.1NG356200, Pavir.3KG260700, Pavir.6KG254000, Pavir.6KG187000, Pavir.2KG228000,
Pavir.8KG109200, Pavir.2NG483100, Pavir.1NG112000, Pavir.J369200, Pavir.4KG150900, Pavir.7NG234900, Pavir.4KG002400, Pavir.5NG540900, Pavir.6NG250200, Pavir.5KG147200, Pavir.9NG508500, Pavir.5KG220100, Pavir.7KG235300, Pavir.5KG280400, Pavir.7KG364700, Pavir.2NG026900, Pavir.5KG050500, Pavir.9KG517000, Pavir.2KG116300, Pavir.2NG496500, Pavir.5NG002800, Pavir.2NG589600, Pavir.1NG244400, Pavir.1KG439200, Pavir.5NG217700,
Pavir.4NG255500, Pavir.4NG148900, Pavir.5NG043900, Pavir.J408500, Pavir.1NG556700, Pavir.6NG282100, Pavir.7KG115100, Pavir.9NG311100, Pavir.2NG339800, Pavir.1NG033900, Pavir.7KG007500, Pavir.6NG344400, Pavir.3KG101100, Pavir.5KG285500, Pavir.5NG639600, Pavir.1NG307100, Pavir.2KG525000, Pavir.5NG374500, Pavir.8KG211000, Pavir.8KG035700, Pavir.6KG394300, Pavir.9NG030800, Pavir.8KG096300, Pavir.2NG115200, Pavir.2NG204000,
Pavir.3KG528300, Pavir.4KG067600, Pavir.J349200, Pavir.J084800, Pavir.2NG643500, Pavir.1KG262400, Pavir.3KG436600, Pavir.8KG330700, Pavir.J401200, Pavir.2KG012300, Pavir.2NG322700, Pavir.7NG338600, Pavir.4KG097600, Pavir.J746300, Pavir.9NG181200, Pavir.3NG050700, Pavir.5NG048800, Pavir.5NG180500, Pavir.7NG102000, Pavir.5NG160900, Pavir.4KG375100, Pavir.6KG186800, Pavir.3NG073300, Pavir.3NG192900, Pavir.6NG364200,
Pavir.9NG760700, Pavir.9NG380000, Pavir.6KG374500, Pavir.9NG807000, Pavir.9NG778300, Pavir.5NG195100, Pavir.5KG526500, Pavir.3NG304200, Pavir.7NG235200, Pavir.J619300, Pavir.9NG759000, Pavir.9NG784500, Pavir.4KG252000, Pavir.4NG011200, Pavir.5NG623100, Pavir.5NG593500, Pavir.1NG011800, Pavir.1NG197100, Pavir.8KG221700, Pavir.5KG335200, Pavir.7NG435400, Pavir.5NG030200, Pavir.9KG575200, Pavir.3KG094300, Pavir.1NG209000,
Pavir.5KG130600, Pavir.5NG316300, Pavir.6KG001300, Pavir.9NG460600, Pavir.7NG108600, Pavir.7NG031000, Pavir.7KG319800, Pavir.2KG354200, Pavir.1NG073400, Pavir.9NG136100, Pavir.1NG041400, Pavir.1NG376600, Pavir.3KG270100, Pavir.9NG565200, Pavir.1KG160000, Pavir.J032800, Pavir.9NG107400, Pavir.5KG522100, Pavir.3KG241700, Pavir.3KG330400, Pavir.9KG452300, Pavir.1KG135100, Pavir.J376300, Pavir.2KG076600, Pavir.9NG616200,
Pavir.7NG110900, Pavir.8KG245100, Pavir.1KG363800, Pavir.1KG509200, Pavir.7KG361000, Pavir.1NG474700, Pavir.3NG175900, Pavir.5KG058800, Pavir.1KG547000, Pavir.2KG155400, Pavir.5KG021000, Pavir.6KG245800, Pavir.6NG128900, Pavir.3KG485300, Pavir.6KG362000, Pavir.6KG314400, Pavir.9NG142900, Pavir.8NG152000, Pavir.5NG300300, Pavir.1NG511800, Pavir.8KG275800, Pavir.2NG195300, Pavir.9NG338500, Pavir.9NG065500, Pavir.9NG020900,
Pavir.2KG450300, Pavir.7KG005800, Pavir.4KG407000, Pavir.8KG107000, Pavir.J241000, Pavir.6KG183500, Pavir.9NG791900, Pavir.2KG279300, Pavir.2NG124300, Pavir.7KG179800, Pavir.7KG087600, Pavir.5KG648000, Pavir.9KG565500, Pavir.5NG120300, Pavir.J088200, Pavir.3KG307800, Pavir.2NG588900, Pavir.7NG062900, Pavir.2NG375300, Pavir.1NG372400, Pavir.5KG629200, Pavir.1KG107800, Pavir.9NG096400, Pavir.1KG176000, Pavir.5NG407800,
Pavir.1KG278800, Pavir.2KG269000, Pavir.7NG035700, Pavir.4NG267700, Pavir.1KG468000, Pavir.1KG094300, Pavir.2NG285900, Pavir.9NG367200, Pavir.7NG113500, Pavir.2NG099600, Pavir.2NG119900, Pavir.9NG095500, Pavir.2KG010300, Pavir.9KG469200, Pavir.9KG505400, Pavir.2KG568600, Pavir.1NG309000, Pavir.2KG227300, Pavir.1NG474100, Pavir.8KG221100, Pavir.1KG386800, Pavir.7NG419000, Pavir.3KG363000, Pavir.7NG094300, Pavir.4KG330400,
Pavir.1KG001600, Pavir.7NG345800, Pavir.6NG354300, Pavir.9NG801800, Pavir.1NG430600, Pavir.9KG349100, Pavir.5KG354400, Pavir.5KG699600, Pavir.7NG434600, Pavir.4KG022800, Pavir.J442400, Pavir.8KG087500, Pavir.2NG024700, Pavir.1NG103600, Pavir.3KG424100, Pavir.5NG314100, Pavir.9NG145300, Pavir.8KG105800, Pavir.6KG299600, Pavir.9KG380500, Pavir.2KG321500, Pavir.7NG223200, Pavir.5KG699800, Pavir.5NG110600, Pavir.J260900,
Pavir.6KG355000, Pavir.5KG741500, Pavir.6NG251100, Pavir.6NG324300, Pavir.6NG167800, Pavir.6KG196100, Pavir.6NG358900, Pavir.9KG302500, Pavir.5KG718600, Pavir.5NG444300, Pavir.5NG464700, Pavir.7KG158600, Pavir.1NG487000, Pavir.3KG022900, Pavir.9NG076000, Pavir.8KG354300, Pavir.2KG330900, Pavir.2NG494900, Pavir.1NG341700, Pavir.3NG280500, Pavir.2KG014300, Pavir.J716600, Pavir.5NG609900, Pavir.2NG245300, Pavir.1NG214400,
Pavir.3KG083000, Pavir.8KG136000, Pavir.6KG309400, Pavir.9KG385500, Pavir.3KG349700, Pavir.4KG215200, Pavir.4KG152400, Pavir.J572600, Pavir.8KG156800, Pavir.1NG408800, Pavir.9NG446200, Pavir.1KG402200, Pavir.5KG343400, Pavir.1KG058900, Pavir.5NG171600, Pavir.J064400, Pavir.J282700, Pavir.7KG222700, Pavir.J131100, Pavir.2KG281900, Pavir.3KG135900, Pavir.2NG074600, Pavir.3KG369700, Pavir.9KG207500, Pavir.9NG791300,
Pavir.J397900, Pavir.9NG565500, Pavir.J635100, Pavir.9KG082500, Pavir.6KG137400, Pavir.4NG125000, Pavir.8NG019800, Pavir.6NG286400, Pavir.6KG124900, Pavir.9KG275200, Pavir.9NG667500, Pavir.2KG228700, Pavir.5KG722200, Pavir.1KG537800, Pavir.9KG195300, Pavir.1KG277700, Pavir.5KG654300, Pavir.5KG206500, Pavir.7NG098100, Pavir.1NG185800, Pavir.5KG547800, Pavir.5KG070900, Pavir.4NG257700, Pavir.2KG342400, Pavir.9NG133300,
Pavir.2NG428800, Pavir.8KG203200, Pavir.4NG116000, Pavir.4KG336000, Pavir.5NG559100, Pavir.8KG203500, Pavir.8NG233000, Pavir.9KG488600, Pavir.5KG095900, Pavir.2KG579100, Pavir.2NG062600, Pavir.9KG530100, Pavir.5KG544900, Pavir.3NG021700, Pavir.9NG521900, Pavir.2NG494100, Pavir.3NG174500, Pavir.4KG094400, Pavir.7KG149700, Pavir.3KG417300, Pavir.1KG138600, Pavir.5KG553700, Pavir.9KG369600, Pavir.J757000, Pavir.4KG193200,
Pavir.6NG221500, Pavir.8NG296800, Pavir.3NG038600, Pavir.3KG333700, Pavir.7NG258900, Pavir.1KG037800, Pavir.5NG616800, Pavir.3NG310200, Pavir.5NG164500, Pavir.1KG237100, Pavir.7KG420200, Pavir.J684500, Pavir.7KG061700, Pavir.J390100, Pavir.9NG190000, Pavir.5KG456100, Pavir.6KG191800, Pavir.9NG034500, Pavir.8NG236600, Pavir.J323400, Pavir.2NG071900, Pavir.1KG094100, Pavir.5NG098800, Pavir.5KG449000, Pavir.1KG377300,
Pavir.4NG242400, Pavir.6NG261200, Pavir.J728100, Pavir.3KG040600, Pavir.7KG159300, Pavir.1NG476100, Pavir.8NG255400, Pavir.5KG447700, Pavir.8NG032900, Pavir.2KG408300, Pavir.6KG067500, Pavir.5KG341200, Pavir.9NG016700, Pavir.5KG606200, Pavir.4NG213300, Pavir.5NG357200, Pavir.6NG365200, Pavir.6KG117600, Pavir.5NG062700, Pavir.2NG392500, Pavir.J321700, Pavir.5NG014100, Pavir.2KG303900, Pavir.2KG312000, Pavir.J616800,
Pavir.5NG568100, Pavir.6NG339400, Pavir.J147400, Pavir.5KG170400, Pavir.7NG363800, Pavir.8NG123600, Pavir.1NG534400, Pavir.4NG110100, Pavir.9KG537000, Pavir.4NG213200, Pavir.8KG360200, Pavir.1NG488900, Pavir.2KG400700, Pavir.5KG362900, Pavir.1NG164400, Pavir.J146500, Pavir.8KG074800, Pavir.9NG488100, Pavir.9NG196500, Pavir.8KG305800, Pavir.8NG279800, Pavir.9NG005100, Pavir.5KG349700, Pavir.3KG076400, Pavir.9KG535400,
Pavir.1NG334700, Pavir.8NG029600, Pavir.5KG390600, Pavir.J746800, Pavir.4NG072700, Pavir.5NG562200, Pavir.3KG069000, Pavir.5KG656600, Pavir.9NG588400, Pavir.5KG366800, Pavir.2KG402300, Pavir.J455400, Pavir.4NG249900, Pavir.7NG017700, Pavir.7KG380200, Pavir.J061300, Pavir.9NG516000, Pavir.5KG410600, Pavir.7KG154800, Pavir.2KG239600, Pavir.5KG080700, Pavir.3KG552500, Pavir.6KG415600, Pavir.9KG029600, Pavir.5KG778500,
Pavir.7NG237400, Pavir.1KG531100, Pavir.2NG107100, Pavir.7NG163300, Pavir.9NG088500, Pavir.3NG225300, Pavir.3NG108100, Pavir.7KG129500, Pavir.2NG554500, Pavir.3KG192600, Pavir.2KG448900, Pavir.J126900, Pavir.1NG147800, Pavir.J773200, Pavir.J391200, Pavir.5KG540400, Pavir.3KG145700, Pavir.3KG301400, Pavir.1KG547800, Pavir.9KG549600, Pavir.2NG003200, Pavir.2NG181500, Pavir.6NG026100, Pavir.1NG014300, Pavir.6NG033900,
Pavir.8KG137000, Pavir.9NG006700, Pavir.8NG242800, Pavir.1KG160100, Pavir.1KG091700, Pavir.5NG439800, Pavir.1KG333800, Pavir.2KG038800, Pavir.4KG193600, Pavir.2KG371300, Pavir.1NG206300, Pavir.7KG327600, Pavir.9NG700600, Pavir.1KG399600, Pavir.2NG108000, Pavir.3KG546700, Pavir.6KG157700, Pavir.3KG118500, Pavir.5KG426100, Pavir.5KG682400, Pavir.4NG148500, Pavir.9KG323100, Pavir.4KG395300, Pavir.6KG347900, Pavir.J786300,
Pavir.7NG020700, Pavir.3KG397900, Pavir.9NG125900, Pavir.6KG121900, Pavir.6KG344100, Pavir.5KG732000, Pavir.5NG500600, Pavir.3NG319100, Pavir.5NG629000, Pavir.5KG666100, Pavir.2NG363600, Pavir.9KG300800, Pavir.1NG239800, Pavir.9NG182900, Pavir.7KG433600, Pavir.1KG043700, Pavir.2NG232800, Pavir.3KG211900, Pavir.3KG457300, Pavir.6NG115000, Pavir.7NG057300, Pavir.8KG088300, Pavir.9KG632700, Pavir.J687500, Pavir.2NG369200,
Pavir.6NG167900, Pavir.4NG169400, Pavir.5KG075600, Pavir.J123500, Pavir.3KG253800, Pavir.3KG347900, Pavir.9NG622300, Pavir.J175200, Pavir.9KG222800, Pavir.5KG273400, Pavir.8KG376500, Pavir.4KG119100, Pavir.1KG354400, Pavir.1NG489500, Pavir.4NG053700, Pavir.2KG351200, Pavir.9KG127200, Pavir.9KG037100, Pavir.3NG112400, Pavir.7NG045400, Pavir.8NG209600, Pavir.1KG022300, Pavir.1KG393400, Pavir.7KG003100, Pavir.5NG238100,
Pavir.9KG636500, Pavir.5NG110800, Pavir.8NG041500, Pavir.7KG033100, Pavir.2KG530600, Pavir.6KG013800, Pavir.4KG092100, Pavir.5KG724500, Pavir.4KG141400, Pavir.2NG464700, Pavir.5NG410900, Pavir.5KG129800, Pavir.3NG192300, Pavir.J236800, Pavir.4KG154800, Pavir.6KG119300, Pavir.6KG196000, Pavir.9NG099600, Pavir.2NG504100, Pavir.8NG167100, Pavir.6KG304700, Pavir.7NG142300, Pavir.2NG410900, Pavir.2NG501000, Pavir.3NG163600,
Pavir.7NG169400, Pavir.J728900, Pavir.1KG007200, Pavir.2NG374100, Pavir.1NG121600, Pavir.J247500, Pavir.7NG299100, Pavir.5KG697500, Pavir.1KG014700, Pavir.2NG070900, Pavir.3KG429600, Pavir.9KG308500, Pavir.5NG094900, Pavir.3KG077200, Pavir.4NG210900, Pavir.2NG222900, Pavir.9KG566300, Pavir.3KG520400, Pavir.1KG519500, Pavir.8KG120800, Pavir.1NG558900, Pavir.6NG124100, Pavir.5KG662100, Pavir.6KG314300, Pavir.8NG096200,
Pavir.8KG280400, Pavir.3KG404700, Pavir.9NG852000, Pavir.9NG420800, Pavir.7KG118800, Pavir.8NG275100, Pavir.9NG108600, Pavir.2NG252900, Pavir.1NG044700, Pavir.3KG058400, Pavir.9KG137400, Pavir.2NG032800, Pavir.1NG109800, Pavir.5NG624500, Pavir.6NG103300, Pavir.5KG626600, Pavir.3KG448000, Pavir.5KG688800, Pavir.6NG119700, Pavir.5NG132000, Pavir.5NG143000, Pavir.J490600, Pavir.3NG034800, Pavir.8KG138200, Pavir.2KG219800,
Pavir.6KG374700, Pavir.6NG000600, Pavir.1KG342000, Pavir.6KG128800, Pavir.4KG122500, Pavir.J539200, Pavir.9KG350600, Pavir.3NG133500, Pavir.2NG495700, Pavir.9KG190200, Pavir.5NG124900, Pavir.4NG076600, Pavir.4NG207600, Pavir.9NG629200, Pavir.8NG140100, Pavir.9KG487500, Pavir.1NG032400, Pavir.1NG078400, Pavir.5KG501300, Pavir.6KG224600, Pavir.7KG065000, Pavir.9KG160000, Pavir.2NG327100, Pavir.3NG258700, Pavir.5KG488800,
Pavir.1NG108400, Pavir.9KG012000, Pavir.9NG643300, Pavir.3KG237000, Pavir.9NG011100, Pavir.7KG384100, Pavir.3KG127300, Pavir.3KG308900, Pavir.2KG064300, Pavir.J042800, Pavir.2KG010000, Pavir.7KG162500, Pavir.9NG838000, Pavir.3KG038000, Pavir.7NG014400, Pavir.9KG397800, Pavir.5NG074000, Pavir.1NG114600, Pavir.6KG012700, Pavir.1NG306400, Pavir.6KG187400, Pavir.9NG638600, Pavir.6NG106800, Pavir.8KG039600, Pavir.5NG539000
